(R)-mevalonate degradation in Noviherbaspirillum cavernae

Class: Metabolic intermediate metabolism. Proteins placed by automatic annotation (unreviewed entries).

Sub-pathway: (S)-3-hydroxy-3-methylglutaryl-CoA from (R)-mevalonate
Step 1 of 1: hydroxymethylglutaryl-CoA reductase (EC 1.1.1.88). Genes: D3870_03785 (A0A418WYS5)
  (R)-mevalonate + 2 NAD(+) + CoA = (3S)-3-hydroxy-3-methylglutaryl-CoA + 2 NADH + 2 H(+) [RHEA:14833]
